Organism: Sorghum bicolor
Source: MapMan bin assignment (PLAZA 5.0)

Microtubule-destabilizing kinesin (1):
- LOC8067915 (kinesin-like protein KIN-7A)

MAPKK-kinase (2):
- LOC8056210 (mitogen-activated protein kinase kinase kinase NPK1)
- LOC8075371 (mitogen-activated protein kinase kinase kinase NPK1)

MAPK-kinase (2):
LOC8059201, LOC110430990

MAP-kinase (3):
LOC8062876, LOC8071336, LOC8076598

MapMan bin: Cell cycle organisation > cytokinesis > phragmoplast disassembly > NACK-PQR signalling pathway
Identifier: 13.4.4.1
Parent bin: Cell cycle organisation > cytokinesis > phragmoplast disassembly
Child terms with annotated genes: Cell cycle organisation > cytokinesis > phragmoplast disassembly > NACK-PQR signalling pathway > microtubule-destabilizing kinesin (NACK) (1); Cell cycle organisation > cytokinesis > phragmoplast disassembly > NACK-PQR signalling pathway > MAPKK-kinase (NPK/ANP) (2); Cell cycle organisation > cytokinesis > phragmoplast disassembly > NACK-PQR signalling pathway > MAPK-kinase (NQK/ANQ) (2); Cell cycle organisation > cytokinesis > phragmoplast disassembly > NACK-PQR signalling pathway > MAP-kinase (NRK/MPK) (3)
